One subsystem of EMBL GEMs Nodularia spumigena CCY9414, a genome-scale metabolic model of Nodularia spumigena CCY9414: 3 reactions and 1 gene.
The model file names no subsystems; reactions are grouped by the subsystem or pathway that their identifiers have in BiGG, VMH, KEGG or MetaCyc, so a group may be only a fragment of its pathway.

1. 4 carboxy 2 hydroxymuconate 6 semialdehyde dehydrogenase, EC 1.2.1.60
   H2O + NAD+ + 2-Hydroxy-5-carboxymethylmuconate-Semialdehyde -> 2 H+ + NADH + 5-Carboxymethyl-2-hydroxymuconate  (cytosol)

2. 5 carboxy 2 oxohept 3 enedioate decarboxylation
   H+ + 5-Carboxy-2-oxohept-3-enedioate -> CO2 + 2-Hydroxyhepta-2-4-dienedioate  (cytosol)

3. 2-hydroxyhepta-2,4-diene-1,7-dioate isomerase
   2-Hydroxyhepta-2-4-dienedioate <-> 2-Oxohept-3-ene-1,7-dioate  (cytosol)
   Genes: WP_006199001.1

Subsystem: Tyrosine metabolism